Galactose metabolism in Fusarium longipes

Class: Carbohydrate metabolism. Proteins placed by automatic annotation (unreviewed entries).

Member: galactokinase (EC 2.7.1.6). Genes: FLONG3_4826 (A0A395SXY6)
  alpha-D-galactose + ATP = alpha-D-galactose 1-phosphate + ADP + H(+) [RHEA:13553]
Member: UDP-glucose--hexose-1-phosphate uridylyltransferase (EC 2.7.7.12). Genes: FLONG3_10959 (A0A395RK34)
  alpha-D-galactose 1-phosphate + UDP-alpha-D-glucose = alpha-D-glucose 1-phosphate + UDP-alpha-D-galactose [RHEA:13989]
Member: UDP-glucose 4-epimerase (EC 5.1.3.2). Genes: FLONG3_5766 (A0A395SSP9)
  UDP-alpha-D-glucose = UDP-alpha-D-galactose [RHEA:22168]
